Biotin biosynthesis in Novosphingobium fluoreni

Class: Cofactor biosynthesis. Proteins placed by automatic annotation (unreviewed entries).

Sub-pathway: 7,8-diaminononanoate from 8-amino-7-oxononanoate (SAM route)
Step 1 of 1: adenosylmethionine--8-amino-7-oxononanoate transaminase (EC 2.6.1.62). Genes: bioA (GGR39_000877, A0A7W6C6E7)
  (8S)-8-amino-7-oxononanoate + S-adenosyl-L-methionine = S-adenosyl-4-methylsulfanyl-2-oxobutanoate + (7R,8S)-7,8-diammoniononanoate [RHEA:16861]

Sub-pathway: biotin from 7,8-diaminononanoate
Step 1 of 2: dethiobiotin synthase (EC 6.3.3.3). Genes: bioD (GGR39_000878, A0A7W6C1Q3)
  (7R,8S)-7,8-diammoniononanoate + CO2 + ATP = (4R,5S)-dethiobiotin + ADP + phosphate + 3 H(+) [RHEA:15805]
  (7R,8S)-8-amino-7-(carboxyamino)nonanoate + ATP = (4R,5S)-dethiobiotin + ADP + phosphate + H(+) [RHEA:63684]
Step 2 of 2: biotin synthase (EC 2.8.1.6). Genes: bioB (GGR39_002455, A0A7W6C1J7)
  (4R,5S)-dethiobiotin + (sulfur carrier)-SH + 2 reduced [2Fe-2S]-[ferredoxin] + 2 S-adenosyl-L-methionine = (sulfur carrier)-H + biotin + 2 5'-deoxyadenosine + 2 L-methionine + 2 oxidized [2Fe-2S]-[ferredoxin] [RHEA:22060]
